EMBL GEMs Mycobacterium chelonae CCUG 47445, a genome-scale metabolic model of Mycobacterium chelonae CCUG 47445: subsystems with one or two reactions
The model file names no subsystems; reactions are grouped by the subsystem or pathway that their identifiers have in BiGG, VMH, KEGG or MetaCyc, so a group may be only a fragment of its pathway.

1. 3-oxoadipyl-CoA thiolase, EC 2.3.1.174
   CoA + 3-Oxoadipyl-CoA => Acetyl-CoA + Succinyl-CoA  (cytosol)
   Genes: fadA6 [WP_046252440_1] or BB28_RS05770 [WP_046252800_1] or BB28_RS17275 [WP_046254385_1]
Subsystem: Benzoate degradation

1. 4-Aminobutyraldehyde:NAD+ oxidoreductase, EC 1.2.1.3
   4-Aminobutanal + H2O + NADP+ => 4-Aminobutanoate + 2 H+ + NADPH  (cytosol)
   Genes: adh [WP_046253876_1]
Subsystem: Urea cycle and metabolism of amino groups

1. Phosphoacetylglucosamine mutase, EC 5.4.2.3
   N-Acetyl-D-glucosamine 6-phosphate <=> N-Acetyl-D-glucosamine 1-phosphate  (cytosol)
   Genes: glmM [WP_046254623_1]
Subsystem: Aminosugars metabolism

1. Acetyl-CoA synthase (propionate), EC 6.2.1.17
   ATP + CoA + Propionate (n-C3:0) => AMP + Propanoyl-CoA + Diphosphate  (cytosol)
   Genes: acs [WP_046252331_1] or BB28_RS21980 [WP_046255048_1]
2. Propionyl-CoA carboxylase, EC 6.4.1.3
   ATP + Bicarbonate + Propanoyl-CoA => ADP + H+ + (S)-Methylmalonyl-CoA + Phosphate  (cytosol)
   Genes: (BB28_RS05205 [WP_046252733_1] and BB28_RS05210 [WP_046252734_1]) or (BB28_RS05205 [WP_046252733_1] and BB28_RS22690 [WP_046255158_1]) or (BB28_RS05210 [WP_046252734_1] and BB28_RS18245 [WP_046254533_1]) or (BB28_RS09430 [WP_046253322_1] and BB28_RS22685 [WP_046255157_1])
Subsystem: Propanoate metabolism

1. Deoxycytidine kinase, EC 2.7.1.145, 2.7.1.213, 2.7.1.74
   ATP + Deoxycytidine => ADP + DCMP + H+  (cytosol)
2. Uricase, EC 1.7.3.3
   2 H2O + O2 + Urate => Allantoin + CO2 + Hydrogen peroxide  (cytosol)
   Genes: uraH [WP_046253999_1] and uraD [WP_046254000_1] and BB28_RS14455 [WP_046254002_1] and BB28_RS16435 [WP_046254268_1]
Subsystem: Nucleotides and nucleic acids

1. Adenosine kinase
   Adenosine + GTP => AMP + GDP + H+  (cytosol)
   Genes: BB28_RS09930 [WP_046253387_1]
2. Adenosine kinase
   Adenosine + DGTP => AMP + DGDP + H+  (cytosol)
   Genes: BB28_RS09930 [WP_046253387_1]
Subsystem: Purine synthesis

1. Acetamide transport, extracellular
   Acetamide [extracellular space] <=> Acetamide [cytosol]
Subsystem: Transport of unknown mechanism

1. 4 amino 5 hydroxymethyl 2 methylpyrimidine synthetase
   5-amino-1-(5-phospho-D-ribosyl)imidazole + 2 H+ => 4-Amino-5-hydroxymethyl-2-methylpyrimidine + Glycolaldehyde + Phosphate  (cytosol)
   Genes: thiC [WP_046254934_1]
Subsystem: Thiamine metabolism

1. Phosphoribosylaminoimidazole carboxylase, EC 4.1.1.21
   5-amino-1-(5-phospho-D-ribosyl)imidazole + CO2 <=> 5-amino-1-(5-phospho-D-ribosyl)imidazole-4-carboxylate + H+  (cytosol)
   Genes: (WP_044105321.1 and WP_046254515.1) or (BB28_RS18055 [WP_046254506_1] and WP_046254515.1)
Subsystem: IMP Biosynthesis

1. Allantoin transport in via proton symport
   Allantoin [extracellular space] + H+ [extracellular space] <=> Allantoin [cytosol] + H+ [cytosol]
   Genes: BB28_RS13740 [WP_046253893_1]
2. Nucleoside diphosphate kinase  ATPIDP, EC 2.7.4.6
   ATP + IDP => ADP + ITP  (cytosol)
   Genes: ndk [WP_046253179_1]
Subsystem: Purine metabolism

1. Amidase, EC 3.5.1.4
   H2O + Acetamide => Acetate + Ammonium  (cytosol)
   Genes: BB28_RS08870 [WP_046253236_1] or WP_064393511.1
2. Choline dehydrogenase, EC 1.1.1.1
   Choline + NAD+ => Betaine aldehyde + H+ + NADH  (cytosol)
   Genes: BB28_RS01175 [WP_046252189_1]
Subsystem: Other Amino Acid Metabolism

1. S-adenosylmethione:2-demthylmenaquinone methyltransferase (menaquinone 8)
   2-Demethylmenaquinone 8 + S-Adenosyl-L-methionine + H+ => S-Adenosyl-L-homocysteine + Menaquinol 8  (cytosol)
   Genes: BB28_RS19830 [WP_030096568_1]
Subsystem: Ubiquinone Biosynthesis

1. B alanine pyruvate aminotransferase, EC 2.6.1.18
   Beta-Alanine + Pyruvate <=> L-Alanine + Malonate semialdehyde  (cytosol)
Subsystem: beta-Alanine metabolism

1. Betaine-aldehyde dehydrogenase, EC 1.2.1.8
   Betaine aldehyde + H2O + NADP+ => Glycine betaine + 2 H+ + NADPH  (cytosol)
Subsystem: Alternate Carbon and Nitrogen source, Amines and Polyamines Metabolism

1. DCTP deaminase, EC 3.5.4.13
   CTP + H+ + H2O => Ammonium + UTP  (cytosol)
   Genes: dcd [WP_030097194_1]
Subsystem: Pyrimidine metabolism

1. Dihydroneopterin aldolase
   Dihydroneopterin => Glycolaldehyde + 2 Amino 4 hydroxy 6 hydroxymethyl 7 8 dihydropteridine  (cytosol)
Subsystem: Folate biosynthesis

1. DHORD3, EC 1.3.3.1
   (S)-Dihydroorotate + Menaquinone 6 <=> Orotate + Menaquinol 6  (cytosol)
   Genes: BB28_RS10265 [WP_046253435_1]
Subsystem: UTP/CTP de novo Synthesis

1. GTP cyclohydrolase II
   GTP + 3 H2O => Formate + 2 H+ + Diphosphate + 2 5 Diamino 6 hydroxy 4 5 phosphoribosylamino pyrimidine  (cytosol)
   Genes: BB28_RS13645 [WP_030093516_1]
2. Diaminohydroxyphosphoribosylaminopyrimidine deaminase
   H+ + H2O + 2 5 Diamino 6 hydroxy 4 5 phosphoribosylamino pyrimidine => 5-Amino-6-(5'-phosphoribosylamino)uracil + Ammonium  (cytosol)
   Genes: ribD [WP_046253888_1]
Subsystem: Riboflavin metabolism

1. Formate dehydrogenase, EC 1.2.1.2
   Formate + NAD+ => CO2 + NADH  (cytosol)
   Genes: BB28_RS04435 [WP_046255532_1] or (fdhD [WP_046253169_1] and BB28_RS08460 [WP_046253170_1])
Subsystem: Methane metabolism

1. Ferredoxin---NADP+ reductase, EC 1.18.1.2
   H+ + NADP+ + 2 Reduced ferredoxin <=> NADPH + 2 Oxidized ferredoxin  (cytosol)
Subsystem: Photosynthesis

1. FRDO, EC 1.18.1.2
   NADP+ + Reduced ferredoxin <=> H+ + NADPH + Oxidized ferredoxin  (cytosol)
   Genes: BB28_RS08470 [WP_030095113_1] and BB28_RS08465 [WP_046253171_1]
2. LDH D1
   D-Lactate + Menaquinone 6 => Pyruvate + Menaquinol 6  (cytosol)
Subsystem: Respiratory chain

1. Glycine-cleavage complex, EC 1.4.4.2
   Glycine + H+ + Lipoylprotein => CO2 + S Aminomethyldihydrolipoylprotein  (cytosol)
   Genes: gcvP [WP_046253650_1]
Subsystem: Glycine, serine and threonine metabolism

1. Glycine cleavage complex, EC 2.1.2.10
   5,6,7,8-Tetrahydrofolate + S Aminomethyldihydrolipoylprotein => 5,10-Methylenetetrahydrofolate + Ammonium + Dihydrolipolprotein  (cytosol)
   Genes: gcvT [WP_046253380_1]
Subsystem: One carbon pool by folate

1. Beta-glucuronidase (tryptophanyl)
   H2O + Tryptophanyl-beta-D-glucuronide => D-Glucuronate + H+ + L-Tryptophan  (cytosol)
2. Glucuronosyltransferase (tryptophanyl)
   L-Tryptophan + UDP-D-glucuronate <=> UDP + Tryptophanyl-beta-D-glucuronide  (cytosol)
Subsystem: Galactose metabolism

1. D-Glyceraldehyde dehydrogenase, EC 1.2.1.3
   D-Glyceraldehyde + H2O + NAD+ => (R)-Glycerate + 2 H+ + NADH  (cytosol)
   Genes: adh [WP_046253876_1] or BB28_RS22475 [WP_046255122_1] or BB28_RS22730 [WP_046255162_1]
Subsystem: Glycerolipid metabolism

1. Glycerate kinase, EC 2.7.1.31
   ATP + (R)-Glycerate => 3-Phospho-D-glycerate + ADP + H+  (cytosol)
   Genes: BB28_RS09915 [WP_046253386_1]
Subsystem: Glyoxylate Metabolism

1. Glyoxalase I; Ni-dependent, EC 4.4.1.5
   (R)-S-Lactoylglutathione <=> Reduced glutathione + Methylglyoxal  (cytosol)
   Genes: BB28_RS15070 [WP_046254086_1]
Subsystem: Calvin cycle/Pentose phosphate pathway

1. Glutathione peridoxase, EC 1.11.1.9
   2 Reduced glutathione + Hydrogen peroxide => Oxidized glutathione + 2 H2O  (cytosol)
   Genes: BB28_RS03290 [WP_046255494_1]
2. Glutathione hydralase (periplasmic), EC 3.4.19, 3.4.19.13
   Reduced glutathione + H2O => Cys-Gly + L-Glutamate  (cytosol)
Subsystem: Glutathione metabolism

1. HCO3 equilibration reaction, EC 4.2.1.1
   CO2 + H2O <=> H+ + Bicarbonate  (cytosol)
   Genes: BB28_RS15350 [WP_046254117_1] or BB28_RS20825 [WP_046254879_1] or BB28_RS02590 [WP_064393359_1] (can also be spontaneous)
Subsystem: Butanoate metabolism

1. 2-hydroxyhepta-2,4-diene-1,7-dioate isomerase
   2-Hydroxyhepta-2-4-dienedioate <=> 2-Oxohept-3-ene-1,7-dioate  (cytosol)
   Genes: BB28_RS12545 [WP_046253713_1] or BB28_RS16305 [WP_046254250_1]
Subsystem: Tyrosine metabolism

1. Hydroxymethylglutaryl-CoA lyase, EC 4.1.3.4
   Hydroxymethylglutaryl CoA => Acetoacetate + Acetyl-CoA  (cytosol)
   Genes: BB28_RS23215 [WP_046255240_1]
Subsystem: Terpenoid backbone biosynthesis

1. Potassium transport out via proton antiport
   Potassium [cytosol] + H+ [extracellular space] => H+ [cytosol] + Potassium [extracellular space]
   Genes: mnhG [WP_046252462_1] or BB28_RS02985 [WP_046255482_1] or BB28_RS02995 [WP_046255483_1]
2. Nitrite transport, extracellular
   Nitrite [cytosol] => Nitrite [extracellular space]
   Genes: BB28_RS17665 [WP_046254446_1]
Subsystem: Channel-type facilitator

1. Alpha glucosidase, EC 3.2.1.20
   H2O + Maltose => 2 D-Glucose  (cytosol)
   Genes: BB28_RS08325 [WP_046253152_1]
2. Alpha,alpha-trehalase, EC 3.2.1.28
   H2O + Trehalose => 2 D-Glucose  (extracellular space)
   Genes: treA [WP_046254380_1]
Subsystem: Starch and sucrose metabolism

1. Mannose 1 phosphate guanylyltransferase, EC 2.7.7.13
   GTP + H+ + D-Mannose 1-phosphate => GDP-D-mannose + Diphosphate  (cytosol)
   Genes: manB [WP_046254511_1]
Subsystem: Fructose and mannose metabolism

1. Myo Inositol 1 phosphate synthase, EC 5.5.1.4
   D-Glucose 6-phosphate => 1D-myo-Inositol 1-phosphate  (cytosol)
   Genes: BB28_RS24075 [WP_046256147_1]
Subsystem: Inositol phosphate metabolism

1. Methylmalonate-semialdehyde dehydrogenase (propanol), EC 1.2.1.87
   CoA + NAD+ + Propanal <=> H+ + NADH + Propanoyl-CoA  (cytosol)
   Genes: BB28_RS05755 [WP_046252797_1]
Subsystem: 1 2 Propanediol Catabolism

1. Methylmalonate-semialdehyde dehydrogenase (malonic semialdehyde), EC 1.2.1.27
   CoA + Malonate semialdehyde + NAD+ => Acetyl-CoA + CO2 + NADH  (cytosol)
   Genes: BB28_RS05755 [WP_046252797_1]
Subsystem: Inositol Metabolism

1. NAPRTase, EC 2.4.2.11
   H+ + Nicotinate + 5-Phospho-alpha-D-ribose 1-diphosphate => Nicotinate D-ribonucleotide + Diphosphate  (cytosol)
   Genes: BB28_RS07165 [WP_046252992_1]
Subsystem: Nicotinate and nicotinamide metabolism

1. Ammomnium proton dissociation
   H+ + Ammonia <=> Ammonium  (cytosol)
   Genes: none (spontaneous)
Subsystem: Other

1. Nicotinamide ribonucleotide phosphohydrolase, EC 3.1.3.5
   H2O + NMN => Phosphate + N Ribosylnicotinamide C11H15N2O5  (cytosol)
Subsystem: NAD Metabolism

1. Nucleoside-triphosphatase (ATP), EC 3.6.4.9
   ATP + H2O => ADP + H+ + Phosphate  (cytosol)
   Genes: dnaK [WP_030097167_1] or BB28_RS03000 [WP_046252466_1] or rsgA [WP_046254460_1]
2. ATP maintenance requirement, EC 3.6.1.15, 3.6.1.3, 3.6.1.5
   ATP + H2O => ADP + H+ + Phosphate  (cytosol)
   Genes: none (spontaneous)
Subsystem: Biomass and maintenance functions

1. NTRARz
   Nitrate + Reduced thioredoxin => H2O + Nitrite + Oxidized thioredoxin  (cytosol)
   Genes: BB28_RS22125 [WP_046255069_1]
Subsystem: Nitrite metabolism

1. 3-oxoacid CoA-transferase (Succinyl-CoA: acetoacetate), EC 2.8.3.5
   Acetoacetate + Succinyl-CoA => Acetoacetyl-CoA + Succinate  (cytosol)
   Genes: BB28_RS05680 [WP_046255564_1]
Subsystem: Central Metabolism

1. Oxalate decarboxylase, EC 4.1.1.2
   H+ + Oxalate => CO2 + Formate  (cytosol)
   Genes: BB28_RS23760 [WP_030097598_1]
Subsystem: Photorespiration/Glyoxylate Degredation

1. Pyruvate dehydrogenase (lipoamide), EC 1.2.4.1
   H+ + Pyruvate + Lipoamide => CO2 + S-Acetyldihydrolipoamide  (cytosol)
   Genes: lpdA [WP_046256037_1] or (pdhA [WP_046255367_1] and BB28_RS24125 [WP_081252422_1])
2. Pyruvate dehydrogenase (dihydrolipoamide) reversible, EC 2.3.1.12
   CoA + S-Acetyldihydrolipoamide <=> Acetyl-CoA + Dihydrolipoamide  (cytosol)
   Genes: BB28_RS24120 [WP_046255365_1]
Subsystem: Gluconeogenesis

1. Polyphosphate kinase
   ATP + Diphosphate => ADP + Inorganic triphosphate  (cytosol)
   Genes: WP_046254243.1 or BB28_RS20625 [WP_046254852_1]
2. Polyphosphate kinase
   ATP + Phosphate => ADP + Diphosphate  (cytosol)
   Genes: BB28_RS20625 [WP_046254852_1]
Subsystem: Respiration

1. 4'-Phosphopantothenate:L-cysteine ligase, EC 6.3.2.5
   D-4'-Phosphopantothenate + ATP + L-Cysteine => N-((R)-4-Phosphopantothenoyl)-L-cysteine + AMP + H+ + Diphosphate  (cytosol)
   Genes: coaBC [WP_046253898_1]
Subsystem: CoA Biosynthesis

1. Pyridoxine oxidase, EC 1.4.3.5
   O2 + Pyridoxine => Hydrogen peroxide + Pyridoxal  (cytosol)
   Genes: pdxH [WP_046252630_1] or BB28_RS19185 [WP_046254660_1]
Subsystem: Vitamin B6 metabolism

1. Pyridoxal oxidase, EC 1.4.3.5
   2 Hydrogen peroxide + Pyridoxamine => 2 H2O + Ammonium + 0.5 O2 + Pyridoxal  (cytosol)
   Genes: pdxH [WP_046252630_1] or BB28_RS19185 [WP_046254660_1]
Subsystem: Pyridoxine Metabolism

1. Sulfate adenylyltransferase, EC 2.7.7.4
   ATP + H+ + Sulfate => Adenosine 5'-phosphosulfate + Diphosphate  (cytosol)
   Genes: cysD [WP_046254919_1] and WP_081252413.1
Subsystem: Nucleotides

1. SHCHCS
   Isochorismate + Succinic semialdehyde => 2-Succinyl-6-hydroxy-2,4-cyclohexadiene-1-carboxylate + Pyruvate  (cytosol)
   Genes: menD [WP_046254748_1]
2. SHCHF2
   Fe2+ + Sirohydrochlorin 2 => 2 H+ + Siroheme  (cytosol)
   Genes: cobA [WP_046254148_1]
Subsystem: Cofactor Metabolism

1. Sucrose phosphate synthase, EC 2.4.1.14
   D-Fructose 6-phosphate + UDPglucose => H+ + Sucrose 6-phosphate + UDP  (cytosol)
   Genes: BB28_RS10015 [WP_046253399_1]
Subsystem: Glycogen and sucrose metabolism

1. Succinyl-coA reductase (NADPH), EC 1.2.1.76
   H+ + NADPH + Succinyl-CoA <=> CoA + NADP+ + Succinic semialdehyde  (cytosol)
   Genes: WP_081252314.1
Subsystem: Oxidoreduction of electron transfer metabolites

1. Succinyl:benzoate CoA transferase
   4 H+ + Succinyl-CoA + Benzoate <=> Succinate + Benzoyl-CoA  (cytosol)
   Genes: BB28_RS05680 [WP_046255564_1]
2. Succinyl:4-hydroxybenzoate CoA transferase
   4-Hydroxybenzoate + Succinyl-CoA <=> Succinate + 4 hydroxybenoyl CoA  (cytosol)
   Genes: BB28_RS05680 [WP_046255564_1]
Subsystem: Aromatic Compound degradation

1. Succinate dehydrogenase cytochrome b
   FADH2 + Ubiquinone => FAD + Ubiquinol  (cytosol)
   Genes: BB28_RS06375 [WP_046252891_1]
Subsystem: Energy Metabolism

1. Hydrogen peroxide reductase (thioredoxin), EC 1.11.1.16
   Hydrogen peroxide + Reduced thioredoxin => 2 H2O + Oxidized thioredoxin  (cytosol)
   Genes: BB28_RS03290 [WP_046255494_1] or (bcp [WP_046253022_1] and trxA [WP_046253842_1]) or (bcp [WP_046253022_1] and trxA [WP_046255384_1])
Subsystem: Cofactor and Prosthetic Group Metabolism

1. Tryptophan transaminase, EC 2.6.1.27
   2-Oxoglutarate + L-Tryptophan <=> L-Glutamate + Indolepyruvate  (cytosol)
   Genes: BB28_RS02095 [WP_046252333_1] or yczR [WP_046254316_1]
Subsystem: Tryptophan metabolism

1. Urease, EC 3.5.1.5
   2 H+ + H2O + Urea => CO2 + 2 Ammonium  (cytosol)
   Genes: BB28_RS11855 [WP_030097951_1] and BB28_RS11860 [WP_046253658_1] and BB28_RS11865 [WP_046253659_1]
Subsystem: UREA CYCLE